Organism: Mus musculus (translated from human by orthology)
Evidence: text mining, prediction, high-throughput screens or automatic expansion of pathway diagrams; not curated as such by hand

Text-mined or predicted regulation:
Transcription factors without a cited paper, each regulates transcription of [this gene product]: Ctcf [ARACNe-GTEx, PAZAR, DoRothEA confidence D]; E2f4, Egr1, Ets1, Hnf4a, Prdm14, Tfap2c, Znf263 [PAZAR, DoRothEA confidence D]; E2f6, Elf1 [ENCODE-proximal]

Target: Gcc1
Identifier: Q9D4H2
Protein name: GRIP and coiled-coil domain-containing protein 1